AMP biosynthesis via de novo pathway in Serratia odorifera DSM 4582

Class: Purine metabolism. Proteins placed by automatic annotation (unreviewed entries).

Sub-pathway: AMP from IMP
Step 1 of 2: adenylosuccinate synthase (EC 6.3.4.4). Genes: purA (HMPREF0758_0859, D4DY76)
  IMP + L-aspartate + GTP = N(6)-(1,2-dicarboxyethyl)-AMP + GDP + phosphate + 2 H(+) [RHEA:15753]
Step 2 of 2: adenylosuccinate lyase (EC 4.3.2.2). Genes: purB (HMPREF0758_4142, D4E7J2)
  N(6)-(1,2-dicarboxyethyl)-AMP = fumarate + AMP [RHEA:16853]
  (2S)-2-[5-amino-1-(5-phospho-beta-D-ribosyl)imidazole-4-carboxamido]succinate = 5-amino-1-(5-phospho-beta-D-ribosyl)imidazole-4-carboxamide + fumarate [RHEA:23920]
